UMP biosynthesis via de novo pathway in Candidatus Nanopelagicus limnae

Class: Pyrimidine metabolism. Proteins placed by automatic annotation (unreviewed entries).

Sub-pathway: (S)-dihydroorotate from bicarbonate
Step 1 of 3: carbamoyl-phosphate synthase (glutamine-hydrolyzing) (EC 6.3.5.5); glutaminase (EC 3.5.1.2). Genes: carA (B1s21122_03135, A0A249JXV0)
  hydrogencarbonate + L-glutamine + 2 ATP + H2O = carbamoyl phosphate + L-glutamate + 2 ADP + phosphate + 2 H(+) [RHEA:18633]
  L-glutamine + H2O = L-glutamate + NH4(+) [RHEA:15889]
Step 1 of 3: carbamoyl-phosphate synthase (glutamine-hydrolyzing) (EC 6.3.5.5); carbamoyl-phosphate synthase (ammonia) (EC 6.3.4.16). Genes: carB (B1s21122_03140, A0A249JXU5)
  hydrogencarbonate + L-glutamine + 2 ATP + H2O = carbamoyl phosphate + L-glutamate + 2 ADP + phosphate + 2 H(+) [RHEA:18633]
  hydrogencarbonate + NH4(+) + 2 ATP = carbamoyl phosphate + 2 ADP + phosphate + 2 H(+) [RHEA:18029]
Step 2 of 3: aspartate carbamoyltransferase (EC 2.1.3.2). Genes: pyrB (B1s21122_03125, A0A249JXT4)
  carbamoyl phosphate + L-aspartate = N-carbamoyl-L-aspartate + phosphate + H(+) [RHEA:20013]
Step 3 of 3: dihydroorotase (EC 3.5.2.3). Genes: pyrC (B1s21122_03130, A0A249JXS8)
  (S)-dihydroorotate + H2O = N-carbamoyl-L-aspartate + H(+) [RHEA:24296]

Sub-pathway: UMP from orotate
Step 1 of 2: orotate phosphoribosyltransferase (EC 2.4.2.10). Genes: pyrE (B1s21122_00315, A0A249JWB5)
  orotidine 5'-phosphate + diphosphate = orotate + 5-phospho-alpha-D-ribose 1-diphosphate [RHEA:10380]
Step 2 of 2: orotidine-5'-phosphate decarboxylase (EC 4.1.1.23). Genes: B1s21122_03155 (A0A249JXT1)
  orotidine 5'-phosphate + H(+) = UMP + CO2 [RHEA:11596]

Not placed at a step:
Member. Genes: pyrD (B1s21122_03150, A0A249JXV3)
  (S)-dihydroorotate + A = orotate + AH2 [RHEA:18073]
